L-leucine biosynthesis in Nitrobacter hamburgensis X14

Class: Amino-acid biosynthesis. Proteins placed by automatic annotation (unreviewed entries).

Sub-pathway: L-leucine from 3-methyl-2-oxobutanoate
Step 3 of 4: 3-isopropylmalate dehydrogenase (EC 1.1.1.85). Genes: leuB (Nham_3595, Q1QHH4)
  (2R,3S)-3-isopropylmalate + NAD(+) = 4-methyl-2-oxopentanoate + CO2 + NADH [RHEA:32271]
Step 4 of 4: branched-chain-amino-acid transaminase (EC 2.6.1.42). Genes: Nham_3139 (Q1QIS2)
  L-isoleucine + 2-oxoglutarate = (S)-3-methyl-2-oxopentanoate + L-glutamate [RHEA:24801]
  L-valine + 2-oxoglutarate = 3-methyl-2-oxobutanoate + L-glutamate [RHEA:24813]
  L-leucine + 2-oxoglutarate = 4-methyl-2-oxopentanoate + L-glutamate [RHEA:18321]
